AGORA2 Alistipes finegoldii DSM 17242: Vitamin B2 metabolism
Organism: Alistipes finegoldii DSM 17242
13 reactions and 11 genes.

reaction | equation | compartment | EC | gene rule | PMID
DB4PS: 3,4-Dihydroxy-2-butanone-4-phosphate synthase | D-ribulose 5-phosphate(2-) -> 3,4-dihydroxy-2-butanone 4-phosphate + Formate + proton | cytosol | 4.1.99.12 | 679935.3.3185_7.peg | -
RBFSa: riboflavin synthase | 4-(1-D-Ribitylamino)-5-aminouracil + 3,4-dihydroxy-2-butanone 4-phosphate -> 6,7-Dimethyl-8-(1-D-ribityl)lumazine + 2 Water + hydrogenphosphate | cytosol | 2.5.1.9 | 679935.3.1092_8.peg | -
RBFSb: riboflavin synthase | 2 6,7-Dimethyl-8-(1-D-ribityl)lumazine -> 4-(1-D-Ribitylamino)-5-aminouracil + Riboflavin | cytosol | 2.5.1.9 | 679935.3.2447_10.peg | -
RBFK: Riboflavin Kinase | ATP + Riboflavin -> ADP + FMN + proton | cytosol | 2.7.1.26 | 679935.3."2394_17_19.peg or 679935.3.3029_17_19".peg | -
FMNAT: FMN Adenylyltransferase | ATP + FMN + proton -> Flavin adenine dinucleotide oxidized + Diphosphate | cytosol | 2.7.7.2 | 679935.3."2394_17_19.peg or 679935.3.3029_17_19".peg | -
GTPCII: GTP cyclohydrolase II | GTP + 3 Water -> 2,5-Diamino-6-hydroxy-4-(5-phosphoribosylamino)-pyrimidine + Formate + 2 proton + Diphosphate | cytosol | 3.5.4.25 | 679935.3.3185_7.peg | -
DHPPDA: diaminohydroxyphosphoribosylaminopyrimidine deaminase | 2,5-Diamino-6-hydroxy-4-(5-phosphoribosylamino)-pyrimidine + Water + proton -> 5-Amino-6-(5-phosphoribosylamino)uracil + Ammonium | cytosol | 3.5.4.26 | unknown gene and g.27343.CDS.3211 | -
APRAUR: 5-amino-6-(5-phosphoribosylamino)uracil reductase | 5-Amino-6-(5-phosphoribosylamino)uracil + proton + Nicotinamide adenine dinucleotide phosphate - reduced -> 5-Amino-6-(5-phosphoribitylamino)uracil + Nicotinamide adenine dinucleotide phosphate | cytosol | 1.1.1.193 | 679935.3.3081_2_5.peg | -
PMDPHT: pyrimidine phosphatase | 5-Amino-6-(5-phosphoribitylamino)uracil + Water -> 4-(1-D-Ribitylamino)-5-aminouracil + hydrogenphosphate | cytosol | 3.1.3.- | - | -
GTPCII2: GTP cyclohydrolase II (25drapp) | GTP + 3 Water -> 2,5-Diamino-6-(ribosylamino)-4-(3H)-pyrimidinone 5-phosphate + Formate + 2 proton + Diphosphate | cytosol | 3.5.4.25 | 679935.3.peg.3185 | -
DHPPDA2: diaminohydroxyphosphoribosylaminopryrimidine deaminase (25drapp) | 2,5-Diamino-6-(ribosylamino)-4-(3H)-pyrimidinone 5-phosphate + Water + proton -> 5-Amino-6-(5-phosphoribosylamino)uracil + Ammonium | cytosol | 3.5.4.26 | 679935.3.3081_2_5.peg | -
GTPDPK: GTP diphosphokinase | ATP + GTP -> AMP + Guanosine 3-diphosphate 5-triphosphate + proton | cytosol | 2.7.6.5 | g.27343.CDS.1581 or g.27343.CDS.238 | -
NTD5_a: 5-Nucleotidase (dTMP) | Water + NMN -> hydrogenphosphate + N-Ribosylnicotinamide | cytosol | 3.1.3.35, 3.1.3.5, 3.1.3.89 | g.27343.CDS.1508 | -

Genes: 679935.3.3081_2_5.peg, 679935.3.3185_7.peg, g.27343.CDS.3211, 679935.3."2394_17_19.peg, 679935.3.3029_17_19".peg, 679935.3.peg.3185, g.27343.CDS.1581, g.27343.CDS.238, g.27343.CDS.1508, 679935.3.1092_8.peg, 679935.3.2447_10.peg